A KEGG organism pathway
Organism: Pseudodesulfovibrio sediminis (Prokaryotes > Bacteria > Thermodesulfobacteriota > Pseudodesulfovibrio)
Derived from the reference map by orthology, which does not show that the pathway is active here.

Reaction sequence 1
1) Acetyl-CoA <=> Acetyl phosphate. Acetyl-CoA + Orthophosphate <=> CoA + Acetyl phosphate (R00230, EC 2.3.1.8). Catalysed by phosphate acetyltransferase: pta (PSDVSF_10450).
2) Acetyl phosphate <=> Acetate. ATP + Acetate <=> ADP + Acetyl phosphate (R00315, EC 2.7.2.1). Catalysed by acetate kinase: ackA (PSDVSF_10460).

Reaction sequence 2 (genes listed for only part of it)
1) Acetyl-CoA => Pyruvate. 2 Reduced ferredoxin + Acetyl-CoA + CO2 + 2 H+ <=> 2 Oxidized ferredoxin + Pyruvate + CoA (R01196, EC 1.2.7.1, 1.2.7.11). Catalysed by 2-oxoglutarate/2-oxoacid ferredoxin oxidoreductase subunit alpha: PSDVSF_01250, porA (PSDVSF_05130), PSDVSF_22730; 2-oxoglutarate/2-oxoacid ferredoxin oxidoreductase subunit beta: PSDVSF_01260, porB (PSDVSF_05120), PSDVSF_22740; pyruvate-ferredoxin/flavodoxin oxidoreductase: poR_1 (PSDVSF_06180), poR_2 (PSDVSF_10410). Alternatively: Pyruvate + CoA + Oxidized flavodoxin <=> Acetyl-CoA + CO2 + Reduced flavodoxin (R10866, EC 1.2.8.1). Catalysed by pyruvate-ferredoxin/flavodoxin oxidoreductase: poR_1, poR_2.
2) Pyruvate => Phosphoenolpyruvate. ATP + Pyruvate + H2O <=> AMP + Phosphoenolpyruvate + Orthophosphate (R00199, EC 2.7.9.2). Catalysed by pyruvate, water dikinase: PSDVSF_03520, PSDVSF_29530, PSDVSF_12680.
3) Phosphoenolpyruvate => Oxaloacetate. Reaction R00345. No gene is listed for this step.
- Alternative to steps 2-3: Pyruvate => Oxaloacetate. ATP + Pyruvate + HCO3- <=> ADP + Orthophosphate + Oxaloacetate (R00344, EC 6.4.1.1). Catalysed by pyruvate carboxylase: PSDVSF_03510.
4) Oxaloacetate => (S)-Malate. Reaction R00342. No gene is listed for this step.
5) (S)-Malate <=> Fumarate. (S)-Malate <=> Fumarate + H2O (R01082, EC 4.2.1.2). Catalysed by fumarate hydratase subunit alpha: PSDVSF_08260; fumarate hydratase subunit beta: PSDVSF_08250; fumarate hydratase, class II: fumC2 (PSDVSF_22160).
6) Fumarate <=> Succinate. Quinone + Succinate <=> Hydroquinone + Fumarate (R02164, EC 1.3.5.1). Catalysed by succinate dehydrogenase flavoprotein subunit: fdrA (PSDVSF_08290); succinate dehydrogenase iron-sulfur subunit: frdB (PSDVSF_08280); succinate dehydrogenase subunit C: frdC (PSDVSF_08300).
7) Succinate => Succinyl-CoA. ATP + Succinate + CoA <=> ADP + Orthophosphate + Succinyl-CoA (R00405, EC 6.2.1.5). Catalysed by succinyl-CoA synthetase alpha subunit: sucCD (PSDVSF_03450).
8) Succinyl-CoA => 2-Oxoglutarate. 2 Reduced ferredoxin + Succinyl-CoA + CO2 + 2 H+ <=> 2 Oxidized ferredoxin + 2-Oxoglutarate + CoA (R01197, EC 1.2.7.11, 1.2.7.3). Catalysed by 2-oxoglutarate/2-oxoacid ferredoxin oxidoreductase subunit alpha: PSDVSF_01250, porA, PSDVSF_22730; 2-oxoglutarate/2-oxoacid ferredoxin oxidoreductase subunit beta: PSDVSF_01260, porB, PSDVSF_22740; 2-oxoglutarate ferredoxin oxidoreductase subunit delta: PSDVSF_01240, PSDVSF_22720; 2-oxoglutarate ferredoxin oxidoreductase subunit gamma: PSDVSF_01270, PSDVSF_22750.
9) 2-Oxoglutarate => Isocitrate. Isocitrate + NADP+ <=> 2-Oxoglutarate + CO2 + NADPH + H+ (R00267, EC 1.1.1.42). Catalysed by isocitrate dehydrogenase: icd (PSDVSF_33380).
10) Isocitrate => cis-Aconitate. Isocitrate <=> cis-Aconitate + H2O (R01900, EC 4.2.1.3). Catalysed by aconitate hydratase: PSDVSF_19020.
11) cis-Aconitate => Citrate. Citrate <=> cis-Aconitate + H2O (R01325, EC 4.2.1.3). Catalysed by aconitate hydratase: PSDVSF_19020.
12) Citrate => (3S)-Citryl-CoA. Reaction R01322. No gene is listed for this step.
13) (3S)-Citryl-CoA => Oxaloacetate + Acetyl-CoA. Reaction R00354. No gene is listed for this step.

Further reactions
- Acetyl-CoA => Malonyl-CoA. ATP + Acetyl-CoA + HCO3- <=> ADP + Orthophosphate + Malonyl-CoA (R00742, EC 6.4.1.2). Catalysed by acetyl-CoA carboxylase carboxyl transferase subunit alpha: PSDVSF_01340, PSDVSF_05090.
- CO2 => CO. CO + H2O + 2 Oxidized ferredoxin <=> CO2 + 2 Reduced ferredoxin + 2 H+ (R07157, EC 1.2.7.4). Catalysed by anaerobic carbon-monoxide dehydrogenase iron sulfur subunit: PSDVSF_04420; anaerobic carbon-monoxide dehydrogenase catalytic subunit: cooS (PSDVSF_24750).
- CO2 => Formate. Formate + NADP+ <=> CO2 + NADPH + H+ (R00134, EC 1.17.1.10). Catalysed by formate dehydrogenase (NADP+) beta subunit: PSDVSF_06760.
- CO2 => Formate. CO2 + Hydrogen <=> Formate (R12754, EC 1.17.98.5, 1.17.98.-). Catalysed by iron hydrogenase HydA2: hydA_1 (PSDVSF_13980); FeS-containing electron transfer protein: hydN1 (PSDVSF_13970), hydN2 (PSDVSF_13990).
- 10-Formyltetrahydrofolate => 5,10-Methenyltetrahydrofolate. 5,10-Methenyltetrahydrofolate + H2O <=> 10-Formyltetrahydrofolate + H+ (R01655, EC 3.5.4.9). Catalysed by methylenetetrahydrofolate dehydrogenase (NADP+) / methenyltetrahydrofolate cyclohydrolase: folD (PSDVSF_24590).
- 5,10-Methenyltetrahydrofolate => 5,10-Methylenetetrahydrofolate. 5,10-Methylenetetrahydrofolate + NADP+ <=> 5,10-Methenyltetrahydrofolate + NADPH (R01220, EC 1.5.1.5). Catalysed by methylenetetrahydrofolate dehydrogenase (NADP+) / methenyltetrahydrofolate cyclohydrolase: folD.
- 5,10-Methylenetetrahydrofolate => 5-Methyltetrahydrofolate. 5-Methyltetrahydrofolate + NAD+ <=> 5,10-Methylenetetrahydrofolate + NADH + H+ (R07168, EC 1.5.1.54). Catalysed by methylenetetrahydrofolate reductase (NADH): metF_1 (PSDVSF_06930), metF_2 (PSDVSF_30760).
- Acetate => Acetyl-CoA. ATP + Acetate + CoA <=> AMP + Diphosphate + Acetyl-CoA (R00235, EC 6.2.1.1). Catalysed by acetyl-CoA synthetase: acsA (PSDVSF_19130), acs (PSDVSF_25510), PSDVSF_26940.

This pathway is Carbon fixation pathways in prokaryotes - Pseudodesulfovibrio sediminis.
KEGG pathway psef00720
Class: Metabolism > Energy metabolism

Carbon fixation is an important pathway for autotrophs living in various environments. Plants and cyanobacteria fix CO2 as organic compounds using solar energy mainly by the reductive pentose phosphate cycle (also called Calvin cycle, Calvin-Benson cycle, or Calvin-Benson-Bassham cycle). There are, at least, five additional carbon fixation pathways known to exist in autotrophic bacteria and archaea, which differ in reducing compounds, energy source, and oxygen sensitivity of enzymes. (i) The reductive citric acid cycle (Arnon-Buchanan cycle) is found in microaerophiles and anaerobes, such as green sulfur bacteria. In one complete turn of this cycle, four molecules of CO2 are fixed by the enzymes that are sensitive to oxygen, resulting in the production of one molecule of oxaloacetate, which is itself an intermediate of the cycle. (ii) The reductive acetyl-CoA pathway (Wood-Ljungdahl pathway) is found in strictly anaerobic bacteria and archaea (Proteobacteria, Planctomycetes, Spirochaetes, and Euryarchaeota), some of which are methane-forming. A bifunctional enzyme, carbon monoxide dehydrogenase/acetyl-CoA synthase, catalyzes the reactions from CO2 to CO and from CO2 to a methyl group, and then to generate acetyl-CoA. (iii) The 3-hydroxypropionate bicycle is found in some green non-sulphur bacteria of the family Chloroflexaceae. In one complete turn of this bicycle, three molecules of bicarbonate are converted into one molecule of pyruvate. In addition, this bicycle provides the secondary benefit of useful intermediates for biosynthesis: acetyl-CoA, glyoxylate, and succinyl-CoA. (iv) The hydroxypropionate-hydroxybutyrate cycle is found in aerobic Crenarchaeota, Acidianus, Metallosphaera, and Sulfolobales. Some of the intermediates and the carboxylation reactions are the same as in the 3-hydroxypropionate bicycle. One complete turn of this cycle generates two molecules of acetyl-CoA, one of which is reutilized in the the cycle and the other is removed for cell material biosynthesis. (v) The dicarboxylate-hydroxybutyrate cycle was named after its intermediates: succinate (a kind of dicarboxylate) and hydroxybutyrate. This cycle has been found only in Ignicoccus hospitals, a strictly anaerobic hyperthermophilic archaea. Recent genome study suggests that this cycle may exist in Desulfurococcales (to which Ignicoccus belongs) and Thermoproteales (a taxon close to the origin of archaea). The first half of the cycle, from acetyl-CoA to succinate-CoA, corresponds to the reductive citric acid cycle and the latter half of the cycle, from succinate-CoA to two molecules of acetyl-CoA, corresponds to the hydroxypropionate-hydroxybutyrate cycle.

Modules complete in this genome
- Phosphate acetyltransferase-acetate kinase pathway, acetyl-CoA => acetate (M00579)
